MapMan bin: Multi-process regulation > phosphatidylinositol and inositol phosphate system > biosynthesis > lyso-phosphatidylinositol acyltransferase (LPIAT)
Species: Spirodela polyrhiza
Database: MapMan bin assignment (PLAZA 5.0)
Identifier: 27.5.1.2
Parent bin: Multi-process regulation > phosphatidylinositol and inositol phosphate system > biosynthesis

Genes assigned to this bin (1):
- Spipo6G0046900
